Glyoxylate cycle in Aureimonas fodinaquatilis

Class: Carbohydrate metabolism. Proteins placed by automatic annotation (unreviewed entries).

Sub-pathway: (S)-malate from isocitrate
Step 2 of 2: malate synthase (EC 2.3.3.9). Genes: glcB (FPY71_16425, A0A5B0DNM0)
  glyoxylate + acetyl-CoA + H2O = (S)-malate + CoA + H(+) [RHEA:18181]
